Vancomycin resistance - Streptomyces antimycoticus
KEGG pathway sant01502
Organism: Streptomyces antimycoticus (Prokaryotes > Bacteria > Actinomycetota > Streptomyces)
Derived from the reference map by orthology, which does not show that the pathway is active here.
Only part of this genome's gene assignments is listed here.
Class: Human Diseases > Drug resistance: antimicrobial

## Genes
  mraY (QR300_31475): phospho-N-acetylmuramoyl-pentapeptide-transferase [K01000; EC 2.7.8.13]
  alr (QR300_18720): alanine racemase [K01775; EC 5.1.1.1]
  QR300_13785: D-alanine--D-alanine ligase family protein [K01921; EC 6.3.2.4]
  murF (QR300_31470): UDP-N-acetylmuramoyl-tripeptide--D-alanyl-D-alanine ligase [K01929; EC 6.3.2.10]
  QR300_30295: UDP-N-acetylglucosamine--N-acetylmuramyl-(pentapeptide) pyrophosphoryl-undecaprenol N-acetylglucosamine transferase [K02563; EC 2.4.1.227]
  murG (QR300_31490): undecaprenyldiphospho-muramoylpentapeptide beta-N-acetylglucosaminyltransferase [K02563; EC 2.4.1.227]
  QR300_08115: M15 family metallopeptidase [K08641; EC 3.4.13.22]
  QR300_37260: M15 family metallopeptidase [K08641; EC 3.4.13.22]
  QR300_30695: endonuclease/exonuclease/phosphatase family protein [K18353]
